Organism: Litoreibacter ascidiaceicola. Proteins placed by automatic annotation (unreviewed entries).

Member: UDP-glucose 4-epimerase (EC 5.1.3.2). Genes: SAMN05444273_106107 (A0A1M5BRP4), SAMN05444273_11045 (A0A1M5DVP6)
  UDP-alpha-D-glucose = UDP-alpha-D-galactose [RHEA:22168]

Pathway: galactose metabolism (carbohydrate metabolism) in Litoreibacter ascidiaceicola.
